Organism: Citrus unshiu. Proteins placed by automatic annotation (unreviewed entries).

Member: cellulose synthase (UDP-forming) (EC 2.4.1.12). Genes: CUMW_200500 (A0A2H5Q6I5)
  [(1->4)-beta-D-glucosyl](n) + UDP-alpha-D-glucose = [(1->4)-beta-D-glucosyl](n+1) + UDP + H(+) [RHEA:19929]

Pathway: plant cellulose biosynthesis (glycan metabolism) in Citrus unshiu.
